A KEGG organism pathway
Organism: Vicugna pacos (alpaca) (Eukaryotes > Animals > Mammals > Artiodactyla)
Derived from the reference map by orthology, which does not show that the pathway is active here.

Genes
- EIF2S1 (102543309): eukaryotic translation initiation factor 2 subunit 1 [K03237]
- EIF2S2 (102542446): translation initiation factor 2 subunit 2 [K03238]
- EIF2B1 (102526377): translation initiation factor eIF-2B subunit alpha [K03239]
- EIF2B5 (102542842): translation initiation factor eIF-2B subunit epsilon [K03240]
- EIF2B3 (102529544): translation initiation factor eIF-2B subunit gamma [K03241]
- EIF2S3 (102539371): translation initiation factor 2 subunit 3 [K03242]
- EIF2B4 (102526072): translation initiation factor eIF-2B subunit delta [K03680]
- EIF2B2 (102531625): translation initiation factor eIF-2B subunit beta [K03754]
- HSPA9 (102532180): stress-70 protein, mitochondrial [K04043]
- HSPD1 (102539213): 60 kDa heat shock protein, mitochondrial [K04077; EC 5.6.1.7]
- HSP90AA1 (102528380): heat shock protein HSP 90-alpha isoform X1 [K04079]
- HSP90AB1 (102534574): heat shock protein HSP 90-beta [K04079]
- ATF4 (102531881): cyclic AMP-dependent transcription factor ATF-4 [K04374]
- DDIT3 (102526258): DNA damage-inducible transcript 3 protein [K04452]
- 107033437: tumor necrosis factor receptor superfamily member 10A-like [K04722]
- 116286113: tumor necrosis factor receptor superfamily member 10A-like isoform X1 [K04722]
- PPP1CB (102532474): serine/threonine-protein phosphatase PP1-beta catalytic subunit [K06269; EC 3.1.3.16]
- PPP1CC (102534257): serine/threonine-protein phosphatase PP1-gamma catalytic subunit isoform X3 [K06269; EC 3.1.3.16]
- PPP1CA (102536752): serine/threonine-protein phosphatase PP1-alpha catalytic subunit [K06269; EC 3.1.3.16]
- MTOR (102529880): LOW QUALITY PROTEIN: serine/threonine-protein kinase mTOR [K07203; EC 2.7.11.1]
- RPTOR (102525985): LOW QUALITY PROTEIN: regulatory-associated protein of mTOR [K07204]
- CHAC1 (102525665): glutathione-specific gamma-glutamylcyclotransferase 1 [K07232; EC 4.3.2.7]
- CHAC2 (116279424): glutathione-specific gamma-glutamylcyclotransferase 2 isoform X1 [K07232; EC 4.3.2.7]
- MLST8 (102525929): target of rapamycin complex subunit LST8 [K08266]
- DDIT4 (102532556): DNA-damage-inducible transcript 4 [K08270]
- GABARAPL2 (102535253): gamma-aminobutyric acid receptor-associated protein-like 2 isoform X2 [K08341]
- GABARAP (102537709): gamma-aminobutyric acid receptor-associated protein [K08341]
- GABARAPL1 (102543771): gamma-aminobutyric acid receptor-associated protein-like 1 [K08341]
- LONP1 (102528772): lon protease homolog, mitochondrial [K08675; EC 3.4.21.53]
- EIF2AK3 (102527204): LOW QUALITY PROTEIN: eukaryotic translation initiation factor 2-alpha kinase 3 [K08860; EC 2.7.11.1]
- ATF5 (102532617): activating transcription factor 5 [K09044]
- HSPA5 (102531459): endoplasmic reticulum chaperone BiP [K09490; EC 5.6.1.10]
- PMAIP1 (102545461): phorbol-12-myristate-13-acetate-induced protein 1 [K10131]
- BBC3 (102535421): Bcl-2-binding component 3 [K10132]
- TELO2 (102533091): LOW QUALITY PROTEIN: telomere length regulation protein TEL2 homolog [K11137]
- PPP1R15A (102529678): protein phosphatase 1 regulatory subunit 15A [K14019]
- KEF68_t06 (64985612): tRNA Met [K14230]
- AKT1S1 (102525299): proline-rich AKT1 substrate 1 [K16184]
- EIF2AK1 (102531399): eukaryotic translation initiation factor 2-alpha kinase 1 isoform X3 [K16194; EC 2.7.11.1]
- EIF2AK2 (102532064): interferon-induced, double-stranded RNA-activated protein kinase isoform X1 [K16195; EC 2.7.11.1]
- EIF2AK4 (102531355): eIF-2-alpha kinase GCN2 isoform X4 [K16196; EC 2.7.11.1]
- PPP1R15B (102530840): protein phosphatase 1 regulatory subunit 15B [K17558]
- TRIB3 (102534077): LOW QUALITY PROTEIN: tribbles homolog 3 [K19518]
- GRB10 (102539549): growth factor receptor-bound protein 10 [K20064]
- DEPTOR (102545580): DEP domain-containing mTOR-interacting protein [K20402]
- TTI1 (102525168): TELO2-interacting protein 1 homolog [K20403]
- FGF21 (102545650): fibroblast growth factor 21 [K22429]
- CHCHD2 (102541695): coiled-coil-helix-coiled-coil-helix domain-containing protein 2 [K22758]
- CHCHD10 (116279044): coiled-coil-helix-coiled-coil-helix domain-containing protein 10 [K22759]
- OMA1 (102541178): metalloendopeptidase OMA1, mitochondrial [K23010; EC 3.4.24.-]

Name of this pathway: Integrated stress response (ISR) signaling pathway - Vicugna pacos (alpaca)
KEGG pathway vpc04156
Class: Cellular Processes > Cell growth and death
